Urea cycle in Paradevosia tibetensis

Class: Nitrogen metabolism. Proteins placed by automatic annotation (unreviewed entries).

Sub-pathway: L-ornithine and urea from L-arginine
Step 1 of 1: arginase (EC 3.5.3.1). Genes: rocF (FNA67_18715, A0A5B9DUE7)
  L-arginine + H2O = urea + L-ornithine [RHEA:20569]
